Organism: Motilimonas pumila. Proteins placed by automatic annotation (unreviewed entries).

Member: glutathione gamma-glutamate hydrolase (EC 3.4.19.13); gamma-glutamyltransferase (EC 2.3.2.2). Genes: ggt (D1Z90_08210, A0A418YGI0)
  glutathione + H2O = L-cysteinylglycine + L-glutamate [RHEA:28807]
  an N-terminal (5-L-glutamyl)-[peptide] + an alpha-amino acid = 5-L-glutamyl amino acid + an N-terminal L-alpha-aminoacyl-[peptide] [RHEA:23904]
  an S-substituted glutathione + H2O = an S-substituted L-cysteinylglycine + L-glutamate [RHEA:59468]

Pathway: glutathione metabolism (sulfur metabolism) in Motilimonas pumila.
